A KEGG organism pathway
Organism: Candidatus Nitrososphaera evergladensis (Prokaryotes > Archaea > Nitrososphaerota > Nitrososphaera)
Projected from a reference pathway through KEGG orthologs, so not all of it need apply to this organism.

[Reaction sequence 1]
Step 1: D-Fructose 6-phosphate <=> D-Mannose 6-phosphate. D-Mannose 6-phosphate <=> D-Fructose 6-phosphate (R00772, EC 5.3.1.8). Catalysed by mannose-6-phosphate isomerase: NTE_00280, NTE_02478.
Step 2: D-Mannose 6-phosphate <=> D-Mannose 1-phosphate (R01818, EC 5.4.2.8). Catalysed by phosphomannomutase / phosphoglucomutase: NTE_01223.
Step 3: D-Mannose 1-phosphate <=> GDP-mannose. GTP + D-Mannose 1-phosphate <=> Diphosphate + GDP-mannose (R00885, EC 2.7.7.13). Catalysed by mannose-1-phosphate guanylyltransferase: NTE_02041, NTE_01813.

[Further reactions]
  D-Fructose 6-phosphate => D-Glucosamine 6-phosphate. L-Glutamine + D-Fructose 6-phosphate <=> L-Glutamate + D-Glucosamine 6-phosphate (R00768, EC 2.6.1.16). Catalysed by glutamine---fructose-6-phosphate transaminase (isomerizing): NTE_02223, NTE_02397, NTE_02296.
  alpha-D-Glucose 6-phosphate <=> D-Glucose 1-phosphate. D-Glucose 1-phosphate <=> alpha-D-Glucose 6-phosphate (R00959, EC 5.4.2.2). Catalysed by phosphomannomutase / phosphoglucomutase: NTE_01223.
  alpha-D-Galactose 1-phosphate <=> UDP-alpha-D-galactose. UDP-glucose + alpha-D-Galactose 1-phosphate <=> D-Glucose 1-phosphate + UDP-alpha-D-galactose (R00955, EC 2.7.7.12). Catalysed by UDPglucose--hexose-1-phosphate uridylyltransferase: NTE_02048.

[Other genes on the map]
  NTE_02391: UDP-N-acetyl-D-mannosaminuronate dehydrogenase [K02472; EC 1.1.1.336]
  NTE_02143: UDP-N-acetylglucosamine 2-epimerase [K13019; EC 5.1.3.23]
  NTE_03161: putative PLP-dependent enzyme possibly involved in cell wall biogenesis [K13010; EC 2.6.1.102]

The pathway described above: Amino sugar and nucleotide sugar metabolism - Candidatus Nitrososphaera evergladensis
KEGG pathway nev00520
Class: Metabolism > Glycan biosynthesis and metabolism

[Modules complete in this genome]
  GDP-Man biosynthesis, Fru-6P => GDP-Man (M01000)
